Organism: Mus musculus (translated from human by orthology)

Regulation collected from pathway and interaction resources:
Prkci (Protein kinase C iota type) acts on [this gene product] [HINT, HPRD, HuRI, InnateDB, IntAct, Lit-BM-17, PhosphoPoint, SPIKE, Wang; PMID 11260256, 14676191, 26496610, 33961781, 35271311, 12725730, 25416956, 32296183, 23439680, 23718855, 26186194, 17145710]
Cdc42 (Cell division control protein 42 homolog) activates [this gene product] [HINT, HPRD, HuRI, InnateDB, IntAct, Lit-BM-17, SPIKE, Wang; PMID 10934474, 11162552, 11260256, 12606577, 14676191, 23439680, 20936779, 25416956, 32296183, 17145710]
Prkcz (Protein kinase C zeta type) acts on [this gene product] [HINT, HPRD, HuRI, InnateDB, IntAct, Lit-BM-17, PhosphoPoint, SPIKE, Wang; PMID 11260256, 12887891, 14676191, 25852190, 32707033, 33961781, 27107012, 32296183, 26186194, 17145710]
Prkcg (Protein kinase C gamma type) acts on [this gene product] [HPRD, PhosphoPoint; PMID 14676191]
Ar (Androgen receptor) regulates transcription of [this gene product] [HTRIdb; PMID 20610535]
Binding partners, no direction known: Cep76 [HuRI, IntAct; PMID 25416956, 32296183]; Llgl1 [HINT, InnateDB; PMID 14676191, 24366813, 26496610, 33961781, 12725730]; Llgl2 [HINT, InnateDB; PMID 14676191, 26496610, 33961781, 12725730]; Pals1 [HPRD, Wang; PMID 12545177]; Pard3 [HINT, HPRD, InnateDB, IntAct, SPIKE; PMID 14676191, 26496610, 33961781, 12459187, 12725730, 15782111, 17145710]; Pard6a [HINT, HPRD, SPIKE; PMID 14676191, 26496610, 17145710]; Pnma1 [HPRD, SPIKE; PMID 14676191, 17145710]; Rac2 [HPRD, InnateDB, Lit-BM-17, SPIKE; PMID 11260256, 17145710]; Rhoj [HINT, HuRI, IntAct; PMID 33961781, 25416956, 32296183]; Rhoq [HINT, HPRD, HuRI, Lit-BM-17; PMID 10934474, 11162552]; Ywhah [HINT, HPRD, IntAct, SPIKE; PMID 14676191, 26496610, 17145710]; Ywhaz [HPRD, SPIKE; PMID 14676191, 17145710]

Target: Pard6b
Identifier: Q9JK83
Protein name: Partitioning defective 6 homolog beta